Lysine metabolism in Saccharothrix espanaensis DSM 44229 type strain DSM 44229
Subsystem of EMBL GEMs Saccharothrix espanaensis DSM 44229 type strain DSM 44229, a genome-scale metabolic model of Saccharothrix espanaensis DSM 44229 type strain DSM 44229. It holds 6 reactions and 6 genes.
The model file names no subsystems; reactions are grouped by the subsystem or pathway that their identifiers have in BiGG, VMH, KEGG or MetaCyc, so a group may be only a fragment of its pathway.

1. Lysine oxygenase, EC 1.13.12.2
   L-Lysine + O2 -> CO2 + H+ + H2O + 5-Aminopentanamide  (cytosol)
   Genes: WP_084672695.1

2. APENTAMAH, EC 3.5.1.30
   H2O + 5-Aminopentanamide -> 5-Aminopentanoate + Ammonia  (cytosol)
   Genes: WP_015102925.1

3. 5-aminopentanoate:2-oxoglutarate aminotransferase, EC 2.6.1.48
   2-Oxoglutarate + 5-Aminopentanoate <-> L-Glutamate + 5-Oxopentanoate  (cytosol)

4. Glutarate-semialdehyde:NAD+ oxidoreductase, EC 1.2.1.20
   H2O + NAD+ + 5-Oxopentanoate -> 2 H+ + NADH + Glutarate  (cytosol)
   Genes: WP_015104197.1 or WP_015104667.1 or WP_015105175.1

5. Glutaryl-CoA synthetase, EC 6.2.1.6
   ATP + CoA + Glutarate -> ADP + Phosphate + Glutaryl-CoA  (cytosol)

6. Glutaryl-CoA dehydrogenase (citosol), EC 1.3.99.7
   FAD + H+ + Glutaryl-CoA -> Crotonoyl-CoA + CO2 + FADH2  (cytosol)
   Genes: WP_015104070.1

Genes: WP_015102925.1, WP_015104070.1, WP_084672695.1, WP_015104197.1, WP_015104667.1, WP_015105175.1